A KEGG organism pathway
Organism: Brachyspira pilosicoli WesB (Prokaryotes > Bacteria > Spirochaetota > Brachyspira)
Projected from a reference pathway through KEGG orthologs, so not all of it need apply to this organism.

[Reactions]
- Ubiquinone + NADH + H+ => Ubiquinol + NAD+. Ubiquinone + NADH + H+ + 4 H+ <=> Ubiquinol + NAD+ + 4 H+ (R11945, EC 7.1.1.2). Catalysed by NADH-quinone oxidoreductase subunit E: WESB_0535; NADH-quinone oxidoreductase subunit F: WESB_0534; NADH-quinone oxidoreductase subunit G: nuoG (WESB_0533).

[Other genes on the map]
- atpA1 (WESB_1870): F0F1-ATP synthase subunit alpha [K02111; EC 7.1.2.2, 7.2.2.1]
- atpB (WESB_1798): F0F1 ATP synthase subunit beta [K02112; EC 7.1.2.2, 7.2.2.1]
- atpG (WESB_1873): ATP synthase subunit gamma [K02115]
- WESB_1868: F0F1-type ATP synthase subunit delta [K02113]
- atpH (WESB_1869): F0F1-type ATP synthase subunit delta [K02113]
- WESB_0777: F0F1-ATP synthase subunit epsilon [K02114]
- WESB_1865: ATP synthase F0 subunit A [K02108]
- WESB_1867: putative F0F1 type ATP synthase subunit B [K02109]
- WESB_1866: ATP synthase subunit C [K02110]
- atpA2 (WESB_2378): V-type ATP synthase subunit A [K02117; EC 7.1.2.2, 7.2.2.1]
- atpB1 (WESB_2377): V-type ATP synthase subunit B [K02118]
- atpD (WESB_2376): V-type ATP synthase subunit D [K02120]
- atpE (WESB_2380): V-type ATP synthase subunit E [K02121]
- WESB_2375: putative V-type ATP synthase subunit I [K02123]
- atpK (WESB_2374): V-type ATP synthase subunit K [K02124]

The pathway described above: Oxidative phosphorylation - Brachyspira pilosicoli WesB
KEGG pathway bpw00190
Class: Metabolism > Energy metabolism

[Modules complete in this genome]
- F-type ATPase, prokaryotes and chloroplasts (M00157)
